Organism: Oryza brachyantha
Source: MapMan bin assignment (PLAZA 5.0)

Genes assigned to this bin (1):
- LOC102702285 (squamosa promoter-binding-like protein 9)

MapMan bin: Nutrient uptake > metal homeostasis > copper > regulation > copper homeostasis regulator (SPL7)
Identifier: 25.4.3.1.1
Parent bin: Nutrient uptake > metal homeostasis > copper > regulation
